Organism: Lotus japonicus
Source: MapMan bin assignment (MapMan store resource 543)

Genes assigned to this bin (1):
- lotjagi2g1v0344200

MapMan bin: RNA biosynthesis > RNA polymerase II-dependent transcription > transcription co-activation > SAGA complex > SPT recruitment module > component HAF/TAF1
Identifier: 15.3.4.3.3.4
Parent bin: RNA biosynthesis > RNA polymerase II-dependent transcription > transcription co-activation > SAGA complex > SPT recruitment module
